Alternate Carbon Metabolism in Luteimonas abyssi XH031
Subsystem of EMBL GEMs Luteimonas abyssi XH031, a genome-scale metabolic model of Luteimonas abyssi XH031. It holds 63 reactions and 52 genes.
The model file names no subsystems; reactions are grouped by the subsystem or pathway that their identifiers have in BiGG, VMH, KEGG or MetaCyc, so a group may be only a fragment of its pathway.

reaction | equation | compartment | EC | gene rule | PMID
2-dehydro-D-gluconate reductase (NADH) | H+ + NADH + 2-Dehydro-D-gluconate → D-Gluconate + NAD+ | cytosol | - | WP_058834958.1 | -
5-dehydro-D-gluconate reductase | 5-Dehydro-D-gluconate + H+ + NADPH ⇌ D-Gluconate + NADP+ | cytosol | 1.1.1.69 | WP_058833508.1 | -
Gluconokinase | ATP + D-Gluconate → 6-Phospho-D-gluconate + ADP + H+ | cytosol | 2.7.1.12 | WP_058836106.1 | -
2-dehydro-D-gluconate reductase (NADPH) | H+ + NADPH + 2-Dehydro-D-gluconate → D-Gluconate + NADP+ | cytosol | 1.1.1.215 | WP_058834958.1 | -
Arabinose-5-phosphate isomerase | D-Ribulose 5-phosphate ⇌ D-Arabinose 5-phosphate | cytosol | 5.3.1.13 | WP_058834088.1 or WP_058835975.1 | -
Acetate-CoA ligase (ADP-forming) | ATP + CoA + Propionate (n-C3:0) → ADP + Phosphate + Propanoyl-CoA | cytosol | 6.2.1.13 | WP_058835352.1 or WP_058835868.1 | -
2-methylcitrate synthase | H2O + Oxaloacetate + Propanoyl-CoA → 2-Methylcitrate + CoA + H+ | cytosol | 2.3.3.5 | WP_058835350.1 | -
2-methylcitrate dehydratase | 2-Methylcitrate → Cis-2-Methylaconitate + H2O | cytosol | 4.2.1.79 | - | -
2-methylisocitrate dehydratase | Cis-2-Methylaconitate + H2O ⇌ Methylisocitrate | cytosol | 4.2.1.99 | WP_058834688.1 or WP_058835685.1 or WP_058836468.1 | -
Methylisocitrate lyase | Methylisocitrate ⇌ Pyruvate + Succinate | cytosol | 4.1.3.30 | WP_058835351.1 | -
3-oxoacid CoA-transferase (Succinyl-CoA: 3-methylbutanoate) | Succinyl-CoA + 3-Methylbutanoic acid ⇌ Succinate + Isovaleryl-CoA | cytosol | - | WP_058833996.1 | -
4-methyl-2-oxopentaoate dehydrogenase (ferredoxin) | 4-Methyl-2-oxopentanoate + CoA + Ferredoxin (oxidized form 4:2) ⇌ CO2 + H+ + Isovaleryl-CoA + Ferredoxin (reduced form 4:2) | cytosol | - | - | -
Pyruvate synthase | 2-Oxobutanoate + CoA + Ferredoxin (oxidized form 4:2) ⇌ CO2 + H+ + Propanoyl-CoA + Ferredoxin (reduced form 4:2) | cytosol | - | - | -
3-methyl-2-oxobutanoate dehydrogenase (ferredoxin) | 3-Methyl-2-oxobutanoate + CoA + Ferredoxin (oxidized form 4:2) ⇌ CO2 + H+ + Isobutyryl-CoA + Ferredoxin (reduced form 4:2) | cytosol | - | - | -
3-methyl-2-oxopentanoate dehydrogenase (ferredoxin) | (S)-3-Methyl-2-oxopentanoate + CoA + Ferredoxin (oxidized form 4:2) ⇌ CO2 + H+ + 2-Methylbutanoyl-CoA + Ferredoxin (reduced form 4:2) | cytosol | - | - | -
N-acetylmuramate 6-phosphate hydrolase | N-acetylmuramate 6-phosphate + H2O → N-Acetyl-D-glucosamine 6-phosphate + D-Lactate | cytosol | 4.2.1.126 | - | -
N-acetylglucosamine-6-phosphate deacetylase | N-Acetyl-D-glucosamine 6-phosphate + H2O → Acetate + D-Glucosamine 6-phosphate | cytosol | 3.5.1.25 | WP_058836708.1 or WP_082672666.1 | -
Adenosine hydrolase | Adenosine + H2O → Adenine + D-Ribose | cytosol | 3.2.2.8 | WP_058833976.1 | -
Ribokinase | ATP + D-Ribose → ADP + H+ + Alpha-D-Ribose 5-phosphate | cytosol | 2.7.1.15 | WP_058833922.1 | -
Phosphopentomutase | Alpha-D-Ribose 1-phosphate ⇌ Alpha-D-Ribose 5-phosphate | cytosol | 5.4.2, 5.4.2.2, 5.4.2.7 | WP_058833876.1 | -
Alcohol dehydrogenase (glycerol) | D-Glyceraldehyde + H+ + NADH ⇌ Glycerol + NAD+ | cytosol | 1.1.1.72 | WP_058833487.1 | -
Aldehyde dehydrogenase (phenylacetaldehyde, NAD) | H2O + NAD+ + Phenylacetaldehyde ⇌ 2 H+ + NADH + Phenylacetic acid | cytosol | 1.2.1.5 | WP_058833483.1 | -
Aldehyde dehydrogenase (acetaldehyde, NAD) | Acetaldehyde + H2O + NAD+ → Acetate + 2 H+ + NADH | cytosol | 1.2.1.5 | WP_058833483.1 or WP_058834825.1 | -
Aldehyde dehydrogenase (butanal, NAD) | Butanal + H2O + NAD+ → Butyrate (n-C4:0) + 2 H+ + NADH | cytosol | - | WP_058833483.1 | -
L-fucose isomerase | D Arabinose ⇌ D-Ribulose | cytosol | 5.3.1.3 | WP_058835077.1 | -
3,5-cyclic-nucleotide phosphodiesterase | H2O + Cyclic diguanosine monophosphate → H+ + 5-Phosphoguanylyl(3->5)guanosine | cytosol | - | WP_058833955.1 or WP_058834656.1 or WP_082672541.1 | -
Cytidine hydrolase | Cytidine + H2O → Cytosine + D-Ribose | cytosol | 3.2.2.8 | WP_058833976.1 | -
2,4-dihydroxyhept-2-ene-1,7-dioic acid aldolase | 2,4-Dihydroxyhept-2-enedioate → Pyruvate + Succinic semialdehyde | cytosol | 4.1.2.52 | - | -
D(-)-tartrate dehydratase | D-tartrate → H2O + Oxaloacetate | cytosol | 4.2.1.81 | WP_058835686.1 | -
Fatty acid oxidation (Butanoyl-CoA ) | Butanoyl-CoA + FAD + H2O + NAD+ → Acetoacetyl-CoA + FADH2 + H+ + NADH | cytosol | - | WP_058834033.1 and WP_058835177.1 | -
Glycerol-3-phosphate dehydrogenase (NADP) | Glycerol 3-phosphate + NADP+ ⇌ Dihydroxyacetone phosphate + H+ + NADPH | cytosol | 1.1.1.94 | WP_058836204.1 | -
Alkaline phosphatase | Dihydroxyacetone phosphate + H2O → Dihydroxyacetone + Phosphate | cytosol | 3.1.3.2 | WP_058834180.1 | -
L-galactonate oxidoreductase | L-Galactonate + NAD+ → H+ + NADH + D-Tagaturonate | cytosol | 1.1.1. | - | -
Glucuronate isomerase (D-galacturonate) | D-Galacturonate ⇌ D-Tagaturonate | cytosol | 5.3.1.12 | WP_058835912.1 | -
Aldose-1-epimerase | Beta D-Galactose → D-Galactose | periplasm | 5.1.3.3 | WP_082672404.1 | -
Glucuronate isomerase (D-glucuronate) | D-Glucuronate ⇌ D-Fructuronate | cytosol | 5.3.1.12 | WP_058835912.1 | -
Mannonate oxidoreductase | D-Mannonate + NAD+ ⇌ D-Fructuronate + H+ + NADH | cytosol | 1.1.1.57 | WP_058835919.1 | -
Hydroxypyruvate reductase (NADH) | H+ + Hydroxypyruvate + NADH → (R)-Glycerate + NAD+ | cytosol | 1.1.1.81 | WP_058834958.1 | -
Hydroxypyruvate reductase (NADPH) | H+ + Hydroxypyruvate + NADPH → (R)-Glycerate + NADP+ | cytosol | 1.1.1.81 | WP_058834958.1 | -
Ketoinositol reductase | Myo-Inositol + NADP+ ⇌ H+ + NADPH + 2-Inosose | cytosol | - | WP_058834447.1 | -
B-galactosidase | H2O + Lactose → D-Galactose + D-Glucose | cytosol | 3.2.1.23 | WP_058835037.1 | -
Galactokinase | ATP + D-Galactose ⇌ ADP + Alpha-D-Galactose 1-phosphate + H+ | cytosol | 2.7.1.6 | - | -
Xylose isomerase | D-Glucose ⇌ D-Fructose | cytosol | 5.3.1.5 | WP_058835923.1 | -
Hexokinase (D-fructose:ATP) | ATP + D-Fructose → ADP + D-Fructose 6-phosphate + H+ | cytosol | 2.7.1.4 | WP_058833964.1 | -
Mannose-6-phosphate isomerase | D-Mannose 6-phosphate ⇌ D-Fructose 6-phosphate | cytosol | 5.3.1.8 | WP_082672706.1 | -
B-galactosidase | H2O + Lactose → D-Galactose + D-Glucose | periplasm | 3.2.1.23 | WP_058835037.1 | -
Lactaldehyde dehydrogenase | H2O + L-Lactaldehyde + NAD+ → 2 H+ + L-Lactate + NADH | cytosol | 1.2.1.22 | WP_058833483.1 or WP_058833487.1 | -
Lacaldehyde reductase (S-propane-1,2-diol forming) | H+ + L-Lactaldehyde + NADH ⇌ (S)-Propane-1,2-diol + NAD+ | cytosol | 1.1.1.77 | - | -
Methylmalonyl-CoA mutase | Succinyl-CoA → (S)-Methylmalonyl-CoA | cytosol | - | - | -
D-mannonate hydrolyase | D-Mannonate → 2-Dehydro-3-deoxy-D-gluconate + H2O | cytosol | 4.2.1.8 | - | -
2-dehydro-3-deoxygluconokinase | 2-Dehydro-3-deoxy-D-gluconate + ATP → 2-Dehydro-3-deoxy-D-gluconate 6-phosphate + ADP + H+ | cytosol | 2.7.1.45 | WP_058833498.1 | -
Phosphoglycolate phosphatase | 2-Phosphoglycolate + H2O → Glycolate + Phosphate | cytosol | 3.1.3.18 | WP_058833693.1 or WP_058834813.1 or WP_058836381.1 or WP_082672403.1 | -
Glycolate oxidase | 2-Demethylmenaquinone 8 + Glycolate → 2-Demethylmenaquinol 8 + Glyoxylate | cytosol | - | - | -
Phosphoglucomutase | D-Glucose 1-phosphate ⇌ D-Glucose 6-phosphate | cytosol | 5.4.2.5 | WP_058833876.1 or WP_082672403.1 | -
Alpha,alpha-trehalose-phosphate synthase (UDP-forming) | D-Glucose 6-phosphate + UDPglucose → H+ + Alpha,alpha'-Trehalose 6-phosphate + UDP | cytosol | 2.4.1.15 | WP_058835496.1 | -
Trehalose-phosphatase | H2O + Alpha,alpha'-Trehalose 6-phosphate → Phosphate + Trehalose | cytosol | 3.1.3.12 | WP_058835495.1 or WP_058835496.1 | -
Maltose trehalose isomerase | Trehalose ⇌ Maltose | cytosol | 5.4.99.16 | - | -
Phosphomannomutase | D-Mannose 1-phosphate ⇌ D-Mannose 6-phosphate | cytosol | 5.4.2.8 | WP_058833876.1 or WP_058836232.1 | -
Alpha,alpha-trehalase (periplasm) | H2O + Trehalose → 2 D-Glucose | periplasm | 3.2.1.28 | WP_058833622.1 | -
UDPglucose 4-epimerase | UDPglucose ⇌ UDPgalactose | cytosol | 5.1.3.2 | WP_058833884.1 or WP_058834567.1 or WP_058836366.1 or WP_058836681.1 | -
Uridine hydrolase | H2O + Uridine → D-Ribose + Uracil | cytosol | 3.2.2.3 | WP_058833976.1 | -
Xylose isomerase | D-Xylose ⇌ D-Xylulose | cytosol | 5.3.1.5 | WP_058835923.1 | -
Xylulokinase | ATP + D-Xylulose → ADP + H+ + D-Xylulose 5-phosphate | cytosol | 2.7.1.17 | WP_058835924.1 | -